IMP biosynthesis via de novo pathway in Legionella antarctica

Class: Purine metabolism. Proteins placed by automatic annotation (unreviewed entries).

Sub-pathway: 5-amino-1-(5-phospho-D-ribosyl)imidazole-4-carboxamide from 5-amino-1-(5-phospho-D-ribosyl)imidazole-4-carboxylate
Step 2 of 2: adenylosuccinate lyase (EC 4.3.2.2). Genes: purB (TUM19329_13630, A0A6F8T4Q3)
  N(6)-(1,2-dicarboxyethyl)-AMP = fumarate + AMP [RHEA:16853]
  (2S)-2-[5-amino-1-(5-phospho-beta-D-ribosyl)imidazole-4-carboxamido]succinate = 5-amino-1-(5-phospho-beta-D-ribosyl)imidazole-4-carboxamide + fumarate [RHEA:23920]

Sub-pathway: IMP from 5-formamido-1-(5-phospho-D-ribosyl)imidazole-4-carboxamide
Step 1 of 1: IMP cyclohydrolase (EC 3.5.4.10); phosphoribosylaminoimidazolecarboxamide formyltransferase (EC 2.1.2.3). Genes: purH (TUM19329_05020, A0A6F8T0Z8)
  IMP + H2O = 5-formamido-1-(5-phospho-D-ribosyl)imidazole-4-carboxamide [RHEA:18445]
  (6R)-10-formyltetrahydrofolate + 5-amino-1-(5-phospho-beta-D-ribosyl)imidazole-4-carboxamide = 5-formamido-1-(5-phospho-D-ribosyl)imidazole-4-carboxamide + (6S)-5,6,7,8-tetrahydrofolate [RHEA:22192]
